Pyrimidine salvage in Sulfuritalea hydrogenivorans sk43H DSM 22779

Genome GCF_000828635.1 (Betaproteobacteria); 3 of 11 orthologous groups present.

- SsnA, Cytosine deaminase (COG0402; EC 3.5.4.1): SUTH_RS09900 (WP_070099339.1, 438 aa)
- PyrR, Uracil phosphoribosyltransferase (COG2065; EC 2.4.2.9): SUTH_RS01280 (WP_041096466.1, 165 aa)
- NrdA, Ribonucleotide reductase alpha subunit (COG0209; EC 1.17.4.1): SUTH_RS10375 (WP_041099071.1, 965 aa)
Not found in this genome: Cdd (COG0295), Upp (COG0035), Udk (COG0572), DeoA (COG0213), NrdB (COG0208), Tdk (COG1435), Udp (COG2820), URH1 (COG1957)
